Galactose metabolism in Lactobacillus johnsonii N6.2

Class: Carbohydrate metabolism. Proteins placed by automatic annotation (unreviewed entries).

Member: galactokinase (EC 2.7.1.6). Genes: galK (T285_06505, A0A7D9N7H4)
  alpha-D-galactose + ATP = alpha-D-galactose 1-phosphate + ADP + H(+) [RHEA:13553]
Member: UDP-glucose--hexose-1-phosphate uridylyltransferase (EC 2.7.7.12). Genes: galT (T285_06500, A0A7D9N7K7)
  alpha-D-galactose 1-phosphate + UDP-alpha-D-glucose = alpha-D-glucose 1-phosphate + UDP-alpha-D-galactose [RHEA:13989]
Member: UDP-glucose 4-epimerase (EC 5.1.3.2). Genes: T285_06535 (A0A7D9N7D8), T285_07565 (A0A7D9N826)
  UDP-alpha-D-glucose = UDP-alpha-D-galactose [RHEA:22168]
